UMP biosynthesis via salvage pathway in Phyllobacterium myrsinacearum

Class: Pyrimidine metabolism. Proteins placed by automatic annotation (unreviewed entries).

Sub-pathway: UMP from uracil
Step 1 of 1: uracil phosphoribosyltransferase (EC 2.4.2.9). Genes: upp (C5750_10820, A0A2S9JII8), upp (FHW16_001274, A0A839EF93)
  UMP + diphosphate = 5-phospho-alpha-D-ribose 1-diphosphate + uracil [RHEA:13017]
